spermine and spermidine degradation I

Organism: Solanum lycopersicum
Source: TomatoCyc table of 20230103 (computationally predicted pathway/genome database)

Reaction steps:
1. acetyl-CoA + spermine => N1-acetylspermine + coenzyme A + H+ (EC 2.3.1.57; RXN-9939)
   enzyme: diamine N-acetyltransferase, encoded by Solyc09g082260.1, Solyc09g082230.1, Solyc07g006340.4
2. N1-acetylspermine + dioxygen + H2O => spermidine + 3-acetamidopropanal + hydrogen peroxide (EC 1.5.3.13; RXN-9940)
   enzyme: N1-acetylspermine oxidase, encoded by Solyc05g006250.1
3. spermine + dioxygen + H2O => spermidine + 3-aminopropanal + hydrogen peroxide (EC 1.5.3.17, 1.5.3.16; RXN-9015)
   enzyme: spermine oxidase, encoded by Solyc01g087590.3, Solyc02g081390.3, Solyc03g007160.1, Solyc03g031880.3, Solyc04g081100.3, Solyc05g016290.1, Solyc05g018880.1, Solyc05g040010.3, Solyc05g055590.2, Solyc07g039310.1, Solyc07g043590.3, Solyc07g063450.4, Solyc07g063500.4, Solyc10g047350.2, Solyc11g008320.3, Solyc11g030760.1, Solyc11g030780.1, Solyc12g006370.3, Solyc12g008850.3
4. acetyl-CoA + spermidine => N1-acetylspermidine + H+ + coenzyme A (EC 2.3.1.57; SPERMACTRAN-RXN)
   enzyme: diamine N-acetyltransferase, encoded by Solyc09g082260.1, Solyc09g082230.1, Solyc07g006340.4
   follows step 2
5. N1-acetylspermidine + dioxygen + H2O => putrescine + 3-acetamidopropanal + hydrogen peroxide (EC 1.5.3.13, 1.5.3.17; RXN-12091)
   enzyme: N1-acetylspermidine oxidase, encoded by Solyc01g087590.3, Solyc02g081390.3, Solyc03g007160.1, Solyc03g031880.3, Solyc04g081100.3, Solyc05g006250.1, Solyc05g016290.1, Solyc05g018880.1, Solyc05g040010.3, Solyc05g055590.2, Solyc07g039310.1, Solyc07g043590.3, Solyc07g063450.4, Solyc07g063500.4, Solyc10g047350.2, Solyc11g008320.3, Solyc11g030760.1, Solyc12g006370.3, Solyc12g008850.3

Genes (23): Solyc09g082260, Solyc09g082230, Solyc07g006340, Solyc05g006250, Solyc01g087590, Solyc02g081390, Solyc03g007160, Solyc03g031880, Solyc04g081100, Solyc05g016290, Solyc05g018880, Solyc05g040010, Solyc05g055590, Solyc07g039310, Solyc07g043590, Solyc07g063450, Solyc07g063500, Solyc10g047350, Solyc11g008320, Solyc11g030760, Solyc11g030780, Solyc12g006370, Solyc12g008850

Identifier: PWY-6117
Synonyms: polyamine degradation I
Pathway class: Spermine and Spermidine Degradation
Expected taxonomic range: Opisthokonta; Apicomplexa
References: PMID 13678416, 16756494, 15221502, 17371265

Summary (from the reference record of this pathway):
General Background Polyamines such as spermine and spermidine are required for normal cellular function through their interaction with cellular macromolecules. They are critical regulators of cell growth, differentiation and death. Their metabolism is complex and many mechanisms regulate their levels to maintain polyamine homeostasis, including transcriptional, translational and post-translational regulation. Polyamine research has been of particular interest in the development of drugs to treat parasitic infections and cancer. Polyamines are found in all forms of life with the exception of the Methanobacteriales and Halobacteriales orders of archaea. In eukaryotic cells, the three polyamines spermine, spermidine and putrescine are biosynthesized from L-arginine (via L-ornithine) and L-methionine (see pathways spermine biosynthesis, spermidine biosynthesis I and putrescine biosynthesis III). Their degradation has been described as a retroconversion (or counter-conversion) of the biosynthetic process. Reviewed in [PMID 13678416] and [PMID 16756494]. Also see putrescine degradation III. About This Pathway In mammalian cells, the main mechanism for spermine and spermidine degradation involves the use of acetyl-CoA to convert them to N1-acetylated derivatives in the cytosol (a rate-limiting, or regulatory step) controlled by the inducible enzyme spermidine/spermine N1-acetyltransferase. This is followed by oxidation of the N1-acetylated derivatives in perosxisomes by a peroxisomal polyamine oxidase that has a preference for acetylated substrates. In addition, a cytosolic spermine oxidase degrades spermine to spermidine. The 3-aminopropanal formed in this reaction is an intermediate in β-alanine biosynthesis (see β-alanine biosynthesis I and β-alanine biosynthesis). The metabolic fate of 3-acetamidopropanal is unclear, although it may be metabolized within peroxisomes by aldehyde and alcohol dehydrogenases and may give rise to β-alanine via EC 3.5.1.21 (reviewed in [PMID 15221502]). Hydrogen peroxide may be degraded by peroxisomal catalase. In addition to their retroconversion to spermidine or putrescine, the N1-acetylated derivatives are also be exported from normal cells into the extracellular environment, as is putrescine. However, they are found in high concentration inside cancer cells, which links altered polyamine metabolism with carcinogenesis. This is an active field of research. The direct conversion of spermine to spermidine without acetylation, via spermine oxidase, is a more recent discovery and its significance to polyamine metabolism is under investigation. Reviewed in [PMID 13678416, 16756494] and [PMID 17371265].
